Spermidine biosynthesis in Candidatus Cryosericum terrychapinii

Class: Amine and polyamine biosynthesis. Proteins placed by automatic annotation (unreviewed entries).

Sub-pathway: spermidine from putrescine
Step 1 of 1: spermidine synthase (EC 2.5.1.16). Genes: speE (SMC7_00470, A0A398D5V4)
  S-adenosyl 3-(methylsulfanyl)propylamine + putrescine = S-methyl-5'-thioadenosine + spermidine + H(+) [RHEA:12721]
